L-lysine biosynthesis via DAP pathway in Bifidobacterium tibiigranuli

Class: Amino-acid biosynthesis. Proteins placed by automatic annotation (unreviewed entries).

Sub-pathway: (S)-tetrahydrodipicolinate from L-aspartate
Step 1 of 4: aspartate kinase (EC 2.7.2.4). Genes: DDE84_11350 (A0A5N6RVK0)
  L-aspartate + ATP = 4-phospho-L-aspartate + ADP [RHEA:23776]
Step 2 of 4: aspartate-semialdehyde dehydrogenase (EC 1.2.1.11). Genes: asd (DDE84_11360, A0A5N6RYQ1)
  L-aspartate 4-semialdehyde + phosphate + NADP(+) = 4-phospho-L-aspartate + NADPH + H(+) [RHEA:24284]
Step 3 of 4: 4-hydroxy-tetrahydrodipicolinate synthase (EC 4.3.3.7). Genes: dapA (DDE84_07705, A0A5N6RX58)
  L-aspartate 4-semialdehyde + pyruvate = (2S,4S)-4-hydroxy-2,3,4,5-tetrahydrodipicolinate + H2O + H(+) [RHEA:34171]
Step 4 of 4: 4-hydroxy-tetrahydrodipicolinate reductase (EC 1.17.1.8). Genes: dapB (DDE84_07680, A0A5N6S070)
  (S)-2,3,4,5-tetrahydrodipicolinate + NADP(+) + H2O = (2S,4S)-4-hydroxy-2,3,4,5-tetrahydrodipicolinate + NADPH + H(+) [RHEA:35331]
  (S)-2,3,4,5-tetrahydrodipicolinate + NAD(+) + H2O = (2S,4S)-4-hydroxy-2,3,4,5-tetrahydrodipicolinate + NADH + H(+) [RHEA:35323]

Sub-pathway: LL-2,6-diaminopimelate from (S)-tetrahydrodipicolinate (succinylase route)
Step 1 of 3: 2,3,4,5-tetrahydropyridine-2,6-dicarboxylate N-succinyltransferase (EC 2.3.1.117). Genes: dapD (DDE84_07020, A0A5N6S3N2)
  (S)-2,3,4,5-tetrahydrodipicolinate + succinyl-CoA + H2O = (S)-2-succinylamino-6-oxoheptanedioate + CoA [RHEA:17325]

Sub-pathway: DL-2,6-diaminopimelate from LL-2,6-diaminopimelate
Step 1 of 1: diaminopimelate epimerase (EC 5.1.1.7). Genes: dapF (DDE84_06270, A0A5N6S3G8)
  (2S,6S)-2,6-diaminopimelate = meso-2,6-diaminopimelate [RHEA:15393]

Sub-pathway: L-lysine from DL-2,6-diaminopimelate
Step 1 of 1: diaminopimelate decarboxylase (EC 4.1.1.20). Genes: lysA (DDE84_10140, A0A5N6RZM1)
  meso-2,6-diaminopimelate + H(+) = L-lysine + CO2 [RHEA:15101]
